A KEGG organism pathway
Organism: Abyssibius alkaniclasticus (Prokaryotes > Bacteria > Alphaproteobacteria > Abyssibius)
The steps and any description are KEGG's general ones. This genome's genes are matched to them by orthology.
Only part of this genome's gene assignments is listed here.

Reactions
* D-Glucuronolactone <=> D-Glucarate. D-Glucuronolactone + NAD+ + 2 H2O <=> D-Glucarate + NADH + H+ (R02957, EC 1.2.1.3). Catalysed by aldehyde dehydrogenase (NAD+): LGT41_0007285, LGT41_0008305, LGT41_0008325, LGT41_0014315.
* 2,5-Dioxopentanoate <=> 2-Oxoglutarate. 2,5-Dioxopentanoate + NADP+ + H2O <=> 2-Oxoglutarate + NADPH + H+ (R00264, EC 1.2.1.3). Catalysed by aldehyde dehydrogenase (NAD+): LGT41_0007285, LGT41_0008305, LGT41_0008325, LGT41_0014315.

The pathway described above: Ascorbate and aldarate metabolism - Abyssibius alkaniclasticus
KEGG pathway aalk00053
Class: Metabolism > Carbohydrate metabolism
